Transport, extracellular in Dechloromonas agitata is5
Subsystem of EMBL GEMs Dechloromonas agitata is5, a genome-scale metabolic model of Dechloromonas agitata is5. It holds 27 reactions and 9 genes.
The model file names no subsystems; reactions are grouped by the subsystem or pathway that their identifiers have in BiGG, VMH, KEGG or MetaCyc, so a group may be only a fragment of its pathway.

- Acetaldehyde [extracellular space] <-> Acetaldehyde [cytosol]. Acetaldehyde reversible transport, spontaneous (no gene).
- D Arabinose [extracellular space] <-> D Arabinose [cytosol]. D arabinose reversible transport, no gene assigned.
- L-Aspartate [extracellular space] + 2 H+ [extracellular space] -> L-Aspartate [cytosol] + 2 H+ [cytosol]. Aspartate transport via proton symport (2 H), encoded by WP_027458006.1.
- Benzoate [extracellular space] <-> Benzoate [cytosol]. Benzoate transport (diffusion), spontaneous (no gene).
- 1,5-Diaminopentane [cytosol] + H+ [extracellular space] + L-Lysine [extracellular space] -> H+ [cytosol] + L-Lysine [cytosol] + 1,5-Diaminopentane [extracellular space]. Lysine/Cadaverine antiporter, no gene assigned.
- CO2 [extracellular space] <-> CO2 [cytosol]. CO2 transporter via diffusion, spontaneous (no gene).
- Ethanolamine [extracellular space] <-> Ethanolamine [cytosol]. Ethanolamine transport via diffusion  extracellular, no gene assigned.
- Fumarate [extracellular space] + 2 H+ [extracellular space] -> Fumarate [cytosol] + 2 H+ [cytosol]. Fumarate transport via proton symport (2 H), encoded by WP_027458006.1.
- Guanine [extracellular space] + H+ [extracellular space] -> Guanine [cytosol] + H+ [cytosol]. Guanine reversible transport via proton symport, no gene assigned.
- H2O [extracellular space] <-> H2O [cytosol]. H2O transport via diffusion, spontaneous (no gene).
- Hydrogen sulfide [extracellular space] <-> Hydrogen sulfide [cytosol]. H2St, spontaneous (no gene).
- H+ [extracellular space] + Potassium [extracellular space] -> H+ [cytosol] + Potassium [cytosol]. Potassium reversible transport  via proton symport, encoded by WP_027456955.1.
- H+ [extracellular space] + L-Lactate [extracellular space] <-> H+ [cytosol] + L-Lactate [cytosol]. L lactate reversible transport via proton symport, encoded by WP_027458384.1.
- 2 H+ [extracellular space] + L-Malate [extracellular space] -> 2 H+ [cytosol] + L-Malate [cytosol]. Malate transport via proton symport (2 H), encoded by WP_027458006.1.
- Ammonium [extracellular space] <-> Ammonium [cytosol]. Ammonia reversible transport, encoded by WP_027456933.1 (can also be spontaneous).
- Nitric oxide [extracellular space] <-> Nitric oxide [cytosol]. NO transport (diffusion), no gene assigned.
- O2 [extracellular space] <-> O2 [cytosol]. O2 transport  diffusion, spontaneous (no gene).
- H+ [extracellular space] + Phosphate [extracellular space] <-> H+ [cytosol] + Phosphate [cytosol]. Phosphate reversible transport via symport, encoded by WP_027456439.1 or WP_027458441.1 or WP_027459036.1.
- Sodium [extracellular space] + (R)-Pantothenate [extracellular space] <-> Sodium [cytosol] + (R)-Pantothenate [cytosol]. Pantothenate sodium symporter, encoded by WP_027457050.1.
- H+ [extracellular space] + L-Proline [extracellular space] <-> H+ [cytosol] + L-Proline [cytosol]. L proline reversible transport via proton symport, encoded by WP_027457050.1.
- Ornithine [cytosol] + Putrescine [extracellular space] <-> Putrescine [cytosol] + Ornithine [extracellular space]. Putrescine/ornithine antiporter, no gene assigned.
- H+ [extracellular space] + Pyruvate [extracellular space] <-> H+ [cytosol] + Pyruvate [cytosol]. Pyruvate transport in via proton symport, encoded by WP_027458384.1.
- 2 H+ [extracellular space] + Succinate [extracellular space] -> 2 H+ [cytosol] + Succinate [cytosol]. Succinate transport via proton symport (2 H), encoded by WP_027458006.1.
- H+ [extracellular space] + Succinate [extracellular space] <-> H+ [cytosol] + Succinate [cytosol]. Succinate transport via proton symport, encoded by WP_027456582.1.
- Urea [extracellular space] <-> Urea [cytosol]. Urea transport via facilitate diffusion, no gene assigned.
- Xanthine [extracellular space] <-> Xanthine [cytosol]. Xanthine reversible transport, no gene assigned.
- H+ [extracellular space] + Xanthosine [extracellular space] <-> H+ [cytosol] + Xanthosine [cytosol]. Xanthosine transport in via proton symport, no gene assigned.

Genes: WP_027458006.1, WP_027456955.1, WP_027458384.1, WP_027456933.1, WP_027456439.1, WP_027458441.1, WP_027459036.1, WP_027457050.1, WP_027456582.1